Organism: Marnyiella aurantia CX-624, genome GCF_014041915.1 (Bacteroidota); 2 of 2 orthologous groups of one pathway present.

- AdhE, Succinate-semialdehyde dehydrogenase (COG1012; EC 1.2.1.16): H1R16_RS00160 (WP_181886248.1, 541 aa), H1R16_RS00855 (WP_181886119.1, 452 aa), H1R16_RS03330 (WP_181887399.1, 516 aa), H1R16_RS05795 (WP_181887979.1, 430 aa), H1R16_RS09525 (WP_181887365.1, 830 aa), H1R16_RS10040 (WP_181886674.1, 502 aa)
- PutA, Proline dehydrogenase (COG0506; EC 1.5.5.2): H1R16_RS11890 (WP_181886330.1, 391 aa)

Pathway or system: Proline degradation.
